One subsystem of 33028.46 (emmamglass/ProbioticsAndWomensHealth), a genome-scale metabolic model of Staphylococcus saccharolyticus: 5 reactions and 6 genes.
The model file names no subsystems; reactions are grouped by the subsystem or pathway that their identifiers have in BiGG, VMH, KEGG or MetaCyc, so a group may be only a fragment of its pathway.
The model names genes by KEGG entries, such as scap:AYP1020_0711. These are probably homologs, not this organism's own genes.

- Benzoyl phosphate + H2O -> Benzoate + Phosphate + H+ in the cytosol. Benzoyl phosphate phosphohydrolase (EC 3.6.1.7), encoded by scap:AYP1020_0711.
- Vanillin + H2O + NAD <-> Vanillate + NADH + 2 H+ in the cytosol. vanillin:NAD oxidoreductase (EC 1.2.1.67), encoded by pstg:E8M01_18255.
- NADH + O2 + H+ + Vanillate -> Formaldehyde + Protocatechuate + H2O + NAD in the cytosol. vanillate:oxygen oxidoreductase (demethylating) (EC 1.14.13.82), encoded by atn:FM020_02800.
- 4-Nitrophenyl phosphate + H2O <-> PNP + Phosphate in the cytosol. 4-Nitrophenylphosphatase (EC 3.1.3.1, 3.1.3.2, 3.1.3.41), encoded by sep:SE0621.
- Benzamide + H2O -> NH3 + Benzoate in the cytosol. Acylamide aminohydrolase (EC 3.5.1.4), encoded by vei:Veis_0353 or lagg:B0E33_10030.

Genes: scap:AYP1020_0711, pstg:E8M01_18255, atn:FM020_02800, sep:SE0621, vei:Veis_0353, lagg:B0E33_10030

Subsystem: Aminobenzoate degradation